# Protein biosynthesis > organelle machinery > plastidial ribosome > large ribosomal subunit proteome > component psRPL1

Organism: Lactuca sativa
Source: MapMan bin assignment (PLAZA 5.0)

Genes assigned to this bin (1):
- Lsat_1_v5_gn_2_60700

Identifier: 17.7.2.1.1
Parent bin: Protein biosynthesis > organelle machinery > plastidial ribosome > large ribosomal subunit proteome
